Pathway: Pyruvate metabolism - Xanthomonas indica
KEGG pathway xin00620
Organism: Xanthomonas indica (Prokaryotes > Bacteria > other Gammaproteobacteria > Xanthomonas)
The steps and any description are KEGG's general ones. This genome's genes are matched to them by orthology.
Only part of this genome's gene assignments is listed here.
Class: Metabolism > Carbohydrate metabolism

## Pyruvate oxidation, pyruvate => acetyl-CoA (module M00307, complete in this genome)
1. Pyruvate + Thiamin diphosphate => 2-(alpha-Hydroxyethyl)thiamine diphosphate. Pyruvate + Thiamin diphosphate <=> 2-(alpha-Hydroxyethyl)thiamine diphosphate + CO2 (R00014, EC 1.2.4.1). Catalysed by pyruvate dehydrogenase E1 component: aceE (Q7W82_04930).
2. 2-(alpha-Hydroxyethyl)thiamine diphosphate + Enzyme N6-(lipoyl)lysine <=> [Dihydrolipoyllysine-residue acetyltransferase] S-acetyldihydrolipoyllysine + Thiamin diphosphate (R03270, EC 1.2.4.1). Catalysed by pyruvate dehydrogenase E1 component: aceE.
3. [Dihydrolipoyllysine-residue acetyltransferase] S-acetyldihydrolipoyllysine <=> Acetyl-CoA + Enzyme N6-(dihydrolipoyl)lysine. Acetyl-CoA + Enzyme N6-(dihydrolipoyl)lysine <=> CoA + [Dihydrolipoyllysine-residue acetyltransferase] S-acetyldihydrolipoyllysine (R02569, EC 2.3.1.12). Catalysed by pyruvate dehydrogenase E2 component (dihydrolipoyllysine-residue acetyltransferase): aceF (Q7W82_05605).
* Alternative to steps 1-3: Pyruvate => Acetyl-CoA. Pyruvate + CoA + NAD+ <=> Acetyl-CoA + CO2 + NADH + H+ (R00209, EC 1.2.1.104). Catalysed by pyruvate dehydrogenase E1 component: aceE; dihydrolipoyl dehydrogenase: lpdA (Q7W82_05610), lpdA (Q7W82_14635); pyruvate dehydrogenase E2 component (dihydrolipoyllysine-residue acetyltransferase): aceF.
4. Enzyme N6-(dihydrolipoyl)lysine <=> Enzyme N6-(lipoyl)lysine. Enzyme N6-(dihydrolipoyl)lysine + NAD+ <=> Enzyme N6-(lipoyl)lysine + NADH + H+ (R07618, EC 1.8.1.4). Catalysed by dihydrolipoyl dehydrogenase: lpdA.

## C4-dicarboxylic acid cycle, NADP - malic enzyme type (module M00172, partly present)
1. Phosphoenolpyruvate => Oxaloacetate. Orthophosphate + Oxaloacetate <=> H2O + Phosphoenolpyruvate + CO2 (R00345, EC 4.1.1.31). Catalysed by phosphoenolpyruvate carboxylase: ppc (Q7W82_06650).
2. Oxaloacetate <=> (S)-Malate. Reaction R00343.
3. (S)-Malate <=> Pyruvate + CO2. (S)-Malate + NADP+ <=> Pyruvate + CO2 + NADPH + H+ (R00216, EC 1.1.1.40). Catalysed by malate dehydrogenase (oxaloacetate-decarboxylating)(NADP+): Q7W82_19010.
4. Pyruvate <=> Phosphoenolpyruvate. Reaction R00206.

## Further reactions
* Phosphoenolpyruvate => Pyruvate. ATP + Pyruvate <=> ADP + Phosphoenolpyruvate (R00200, EC 2.7.1.40). Catalysed by pyruvate kinase: pyk (Q7W82_18335).
* Acetate <=> Acetyl adenylate. ATP + Acetate <=> Diphosphate + Acetyl adenylate (R00316, EC 6.2.1.1). Catalysed by acetyl-CoA synthetase: acs (Q7W82_03530).
* Acetyl adenylate <=> Acetyl-CoA. Acetyl adenylate + CoA <=> AMP + Acetyl-CoA (R00236, EC 6.2.1.1). Catalysed by acetyl-CoA synthetase: acs.
* Acetyl-CoA => (S)-Malate. (S)-Malate + CoA <=> Acetyl-CoA + H2O + Glyoxylate (R00472, EC 2.3.3.9). Catalysed by malate synthase: aceB (Q7W82_01780).
* Pyruvate => Acetate. Pyruvate + Ubiquinone + H2O <=> Acetate + Ubiquinol + CO2 (R03145, EC 1.2.5.1). Catalysed by pyruvate dehydrogenase (quinone): poxB (Q7W82_19920).
* Acetyl-CoA => Malonyl-CoA. ATP + Acetyl-CoA + HCO3- <=> ADP + Orthophosphate + Malonyl-CoA (R00742, EC 6.4.1.2). Catalysed by acetyl-CoA carboxylase, biotin carboxylase subunit: accC (Q7W82_04750); acetyl-CoA carboxylase carboxyl transferase subunit beta: accD (Q7W82_09870); acetyl-CoA carboxylase biotin carboxyl carrier protein: accB (Q7W82_04760).
* Phosphoenolpyruvate => Pyruvate. Nucleoside triphosphate + Pyruvate <=> NDP + Phosphoenolpyruvate (R02320, EC 2.7.1.40). Catalysed by pyruvate kinase: pyk.
* (S)-Malate <=> Fumarate. (S)-Malate <=> Fumarate + H2O (R01082, EC 4.2.1.2). Catalysed by fumarate hydratase, class I: Q7W82_14935.
* (S)-Lactate => Pyruvate. (S)-Lactate + 2 Ferricytochrome c <=> Pyruvate + 2 Ferrocytochrome c + 2 H+ (R00196, EC 1.1.2.3). Catalysed by L-lactate dehydrogenase (cytochrome): lldD (Q7W82_02920).
* Ethanol <=> Acetaldehyde. Ethanol + NAD+ <=> Acetaldehyde + NADH + H+ (R00754, EC 1.1.1.1). Catalysed by S-(hydroxymethyl)glutathione dehydrogenase / alcohol dehydrogenase: Q7W82_19235; alcohol dehydrogenase, propanol-preferring: adhP (Q7W82_02945).
* (R)-S-Lactoylglutathione => (R)-Lactate. (R)-S-Lactoylglutathione + H2O <=> Glutathione + (R)-Lactate (R01736, EC 3.1.2.6). Catalysed by hydroxyacylglutathione hydrolase: gloB (Q7W82_07930).

## Modules complete in this genome
* Pyruvate oxidation, pyruvate => acetyl-CoA (M00307)
